Protein homeostasis > ubiquitin-proteasome system > ubiquitin-fold protein deconjugation > RUB deconjugation > COP9 signalosome complex > component CSN1
Avicennia marina, MapMan bin assignment (PLAZA 5.0)

Identifier: 19.2.3.3.1.1
Parent bin: Protein homeostasis > ubiquitin-proteasome system > ubiquitin-fold protein deconjugation > RUB deconjugation > COP9 signalosome complex

Genes assigned to this bin (2):
- MSTRG.20801
- MSTRG.4874
